PlantSEED subsystem: TCA cycle

Organism: Solanum tuberosum. PlantSEED functional roles with their genes and reactions; genes were assigned by protein similarity to curated Arabidopsis enzymes.

NAD-dependent malic enzyme (EC 1.1.1.38)
  genes: PGSC0003DMP400000058
  NAD + L-Malate <=> NADH + CO2 + Pyruvate
Dihydrolipoamide acetyltransferase component of pyruvate dehydrogenase complex (EC 2.3.1.12)
  genes: PGSC0003DMP400032650, PGSC0003DMP400022971, PGSC0003DMP400016265
  NAD + CoA + Pyruvate <=> NADH + CO2 + Acetyl-CoA
Dihydrolipoamide dehydrogenase of pyruvate dehydrogenase complex (EC 1.8.1.4)
  genes: PGSC0003DMP400004984, PGSC0003DMP400047162
  NAD + CoA + Pyruvate <=> NADH + CO2 + Acetyl-CoA
Pyruvate dehydrogenase E1 component alpha subunit (EC 1.2.4.1)
  genes: PGSC0003DMP400039178, PGSC0003DMP400024000, PGSC0003DMP400005262
  NAD + CoA + Pyruvate <=> NADH + CO2 + Acetyl-CoA
Pyruvate dehydrogenase E1 component beta subunit (EC 1.2.4.1)
  genes: PGSC0003DMP400044076, PGSC0003DMP400046770, PGSC0003DMP400054634, PGSC0003DMP400013260
  NAD + CoA + Pyruvate <=> NADH + CO2 + Acetyl-CoA
Citrate synthase (si) (EC 2.3.3.1)
  genes: PGSC0003DMP400013728, PGSC0003DMP400030296, PGSC0003DMP400050503
  CoA + H+ + Citrate <=> H2O + Acetyl-CoA + Oxaloacetate
Malate dehydrogenase (EC 1.1.1.37)
  genes: PGSC0003DMP400026964, PGSC0003DMP400021915, PGSC0003DMP400018361, PGSC0003DMP400009092, PGSC0003DMP400033909, PGSC0003DMP400020544, PGSC0003DMP400045158, PGSC0003DMP400029983
  NAD + L-Malate <=> NADH + Oxaloacetate + H+
Succinyl-CoA ligase [ADP-forming] alpha chain (EC 6.2.1.5)
  genes: PGSC0003DMP400028711
  ATP + CoA + Succinate <=> ADP + Phosphate + Succinyl-CoA
Succinyl-CoA ligase [ADP-forming] beta chain (EC 6.2.1.5)
  genes: PGSC0003DMP400034968
  ATP + CoA + Succinate <=> ADP + Phosphate + Succinyl-CoA
2-oxoglutarate dehydrogenase E1 component (EC 1.2.4.2)
  genes: PGSC0003DMP400048236, PGSC0003DMP400040714
  NAD + CoA + 2-Oxoglutarate <=> NADH + CO2 + Succinyl-CoA
Dihydrolipoamide dehydrogenase of 2-oxoglutarate dehydrogenase (EC 1.8.1.4)
  genes: PGSC0003DMP400047193, PGSC0003DMP400008155
  NAD + CoA + 2-Oxoglutarate <=> NADH + CO2 + Succinyl-CoA
Dihydrolipoamide succinyltransferase component (E2) of 2-oxoglutarate dehydrogenase complex (EC 2.3.1.61)
  genes: PGSC0003DMP400048469, PGSC0003DMP400038653
  NAD + CoA + 2-Oxoglutarate <=> NADH + CO2 + Succinyl-CoA
Malate synthase (EC 2.3.3.9)
  genes: PGSC0003DMP400026653, PGSC0003DMP400026654, PGSC0003DMP400026656, PGSC0003DMP400026655
  CoA + H+ + L-Malate <=> H2O + Acetyl-CoA + Glyoxalate
Aconitate hydratase (EC 4.2.1.3)
  genes: PGSC0003DMP400050451, PGSC0003DMP400038462, PGSC0003DMP400015374
  D-threo-Isocitric acid <=> H2O + cis-Aconitate
  Citrate <=> H2O + cis-Aconitate
Succinate dehydrogenase (ubiquinone) cytochrome b560 subunit SDH3/SDHC
  genes: PGSC0003DMP400014621
  Succinate + Ubiquinone-8 => Fumarate + Ubiquinol-8
Succinate dehydrogenase (ubiquinone) flavoprotein subunit SDH1/SDHA (EC 1.3.5.1)
  genes: PGSC0003DMP400026219
  Succinate + Ubiquinone-8 => Fumarate + Ubiquinol-8
Succinate dehydrogenase (ubiquinone) iron-sulfur subunit SDH2/SDHB (EC 1.3.5.1)
  genes: PGSC0003DMP400022361, PGSC0003DMP400043343, PGSC0003DMP400058618, PGSC0003DMP400035822
  Succinate + Ubiquinone-8 => Fumarate + Ubiquinol-8
Succinate dehydrogenase (ubiquinone) plant-specific subunit SDH5
  genes: PGSC0003DMP400027058, PGSC0003DMP400014117
  Succinate + Ubiquinone-8 => Fumarate + Ubiquinol-8
Succinate dehydrogenase (ubiquinone) plant-specific subunit SDH6
  genes: PGSC0003DMP400010459, PGSC0003DMP400005369
  Succinate + Ubiquinone-8 => Fumarate + Ubiquinol-8
Pyruvate decarboxylase (EC 4.1.1.1)
  genes: PGSC0003DMP400052856, PGSC0003DMP400060555, PGSC0003DMP400011112, PGSC0003DMP400039802
  Pyruvate + H+ => CO2 + Acetaldehyde
Acetolactate synthase large subunit (EC 2.2.1.6)
  genes: PGSC0003DMP400012553, PGSC0003DMP400056375, PGSC0003DMP400023085
  2 Pyruvate + H+ => CO2 + (S)-2-Acetolactate
  Pyruvate + H+ + 2-Oxobutyrate => CO2 + 2-Aceto-2-hydroxybutanoate
Acetolactate synthase small subunit (EC 2.2.1.6)
  genes: PGSC0003DMP400028368
  2 Pyruvate + H+ => CO2 + (S)-2-Acetolactate
  Pyruvate + H+ + 2-Oxobutyrate => CO2 + 2-Aceto-2-hydroxybutanoate

Class: Central Carbon

MetaCyc pathways covered: glyoxylate cycle; TCA cycle II (plants and fungi)